Organism: Candidatus Photodesmus blepharonis. Proteins placed by automatic annotation (unreviewed entries).

Sub-pathway: GMP from XMP (L-Gln route)
Step 1 of 1: GMP synthase (glutamine-hydrolyzing) (EC 6.3.5.2). Genes: guaA (CF67_01023, A0A084CPF1)
  XMP + L-glutamine + ATP + H2O = GMP + L-glutamate + AMP + diphosphate + 2 H(+) [RHEA:11680]

Pathway: GMP biosynthesis (purine metabolism) in Candidatus Photodesmus blepharonis.
